UDP-alpha-D-glucuronate biosynthesis in Yarrowia lipolytica CLIB122

Class: Nucleotide-sugar biosynthesis. Proteins placed by automatic annotation (unreviewed entries).

Sub-pathway: UDP-alpha-D-glucuronate from UDP-alpha-D-glucose
Step 1 of 1: UDP-glucose 6-dehydrogenase (EC 1.1.1.22). Genes: YALI0_D02321g (Q6CAJ1)
  UDP-alpha-D-glucose + 2 NAD(+) + H2O = UDP-alpha-D-glucuronate + 2 NADH + 3 H(+) [RHEA:23596]
